L-methionine biosynthesis via salvage pathway in Caviibacterium pharyngocola

Class: Amino-acid biosynthesis. Proteins placed by automatic annotation (unreviewed entries).

Sub-pathway: S-methyl-5-thio-alpha-D-ribose 1-phosphate from S-methyl-5'-thioadenosine (hydrolase route)
Step 1 of 2: adenosylhomocysteine nucleosidase (EC 3.2.2.9); methylthioadenosine nucleosidase (EC 3.2.2.16). Genes: mtnN (CVP04_07005, A0A2M8RW36)
  S-methyl-5'-thioadenosine + H2O = 5-(methylsulfanyl)-D-ribose + adenine [RHEA:13617]
  S-adenosyl-L-homocysteine + H2O = S-(5-deoxy-D-ribos-5-yl)-L-homocysteine + adenine [RHEA:17805]
  5'-deoxyadenosine + H2O = 5-deoxy-D-ribose + adenine [RHEA:29859]
